Organism: Thioalkalivibrio nitratireducens DSM 14787. Proteins placed by automatic annotation (unreviewed entries).

Member: apolipoprotein N-acyltransferase (EC 2.3.1.269). Genes: lnt [H] (TVNIR_2540, L0E0L0)
  N-terminal S-1,2-diacyl-sn-glyceryl-L-cysteinyl-[lipoprotein] + a glycerophospholipid = N-acyl-S-1,2-diacyl-sn-glyceryl-L-cysteinyl-[lipoprotein] + a 2-acyl-sn-glycero-3-phospholipid + H(+) [RHEA:48228]

Pathway: lipoprotein biosynthesis (N-acyl transfer) (protein modification) in Thioalkalivibrio nitratireducens DSM 14787.
